Organism: Vitrella brassicaformis. Proteins placed by automatic annotation (unreviewed entries).

Sub-pathway: protein N(6)-(lipoyl)lysine from lipoate
Step 1 of 2: lipoate--protein ligase (EC 6.3.1.20). Genes: Vbra_5532 (A0A0G4F1T9)
  L-lysyl-[lipoyl-carrier protein] + (R)-lipoate + ATP = N(6)-[(R)-lipoyl]-L-lysyl-[lipoyl-carrier protein] + AMP + diphosphate + H(+) [RHEA:49288]

Pathway: protein lipoylation via exogenous pathway (protein modification) in Vitrella brassicaformis.
